cell > cycle;cell > division;signalling > MAP kinases;minor CHO metabolism > callose;protein > postranslational modification > kinase;protein > postranslational modification
Chlamydomonas reinhardtii, MapMan bin assignment (MapMan 3, JGI v5.5)

Parent bin: cell > cycle;cell > division;signalling > MAP kinases;minor CHO metabolism > callose;protein > postranslational modification > kinase;protein

Genes assigned to this bin (2):
- CHLRE_17g709500v5 (uncharacterized protein)
- CHLRE_02g111500v5 (uncharacterized protein)
